Organism: Ceratophyllum demersum
Source: MapMan bin assignment (PLAZA 5.0)

Genes assigned to this bin (2):
- CDE02G2944
- CDE04G3689

MapMan bin: Photosynthesis > photophosphorylation > cyclic electron flow > PGR5-PGRL1 complex > component PGR5
Identifier: 1.1.6.1.1
Parent bin: Photosynthesis > photophosphorylation > cyclic electron flow > PGR5-PGRL1 complex
